Pathway: Valine, leucine and isoleucine biosynthesis - Bacillus sp. Y1
KEGG pathway bacq00290
Organism: Bacillus sp. Y1 (Prokaryotes > Bacteria > Bacilli > Bacillus)
Derived from the reference map by orthology, which does not show that the pathway is active here.
Class: Metabolism > Amino acid metabolism

[Valine/isoleucine biosynthesis, pyruvate => valine / 2-oxobutanoate => isoleucine (module M00019, complete in this genome)]
Step 1: Pyruvate => (S)-2-Acetolactate. (S)-2-Acetolactate + CO2 <=> 2 Pyruvate (R00226, EC 2.2.1.6). Catalysed by acetolactate synthase I/II/III large subunit: DOE78_14160, DOE78_18130; acetolactate synthase I/III small subunit: DOE78_18125.
Step 2: (S)-2-Acetolactate <=> 3-Hydroxy-3-methyl-2-oxobutanoic acid (R05071, EC 1.1.1.86). Catalysed by ketol-acid reductoisomerase: DOE78_18120.
Step 3: 3-Hydroxy-3-methyl-2-oxobutanoic acid <=> (R)-2,3-Dihydroxy-3-methylbutanoate. (R)-2,3-Dihydroxy-3-methylbutanoate + NADP+ <=> 3-Hydroxy-3-methyl-2-oxobutanoic acid + NADPH + H+ (R04440, EC 1.1.1.86). Catalysed by ketol-acid reductoisomerase: DOE78_18120.
Alternative to steps 2-3: (S)-2-Acetolactate => (R)-2,3-Dihydroxy-3-methylbutanoate. (R)-2,3-Dihydroxy-3-methylbutanoate + NADP+ <=> (S)-2-Acetolactate + NADPH + H+ (R04439, EC 1.1.1.86). Catalysed by ketol-acid reductoisomerase: DOE78_18120.
Step 4: (R)-2,3-Dihydroxy-3-methylbutanoate => 3-Methyl-2-oxobutanoic acid. (R)-2,3-Dihydroxy-3-methylbutanoate <=> 3-Methyl-2-oxobutanoic acid + H2O (R04441, EC 4.2.1.9). Catalysed by dihydroxy-acid dehydratase: ilvD (DOE78_21350).
Step 5: 3-Methyl-2-oxobutanoic acid => L-Valine. L-Valine + 2-Oxoglutarate <=> 3-Methyl-2-oxobutanoic acid + L-Glutamate (R01214, EC 2.6.1.42). Catalysed by branched-chain amino acid aminotransferase: ilvE (DOE78_18135).
Step 6: New starting compound: 2-Oxobutanoate => (S)-2-Aceto-2-hydroxybutanoate. Pyruvate + 2-Oxobutanoate <=> (S)-2-Aceto-2-hydroxybutanoate + CO2 (R08648, EC 2.2.1.6). Catalysed by acetolactate synthase I/II/III large subunit: DOE78_14160, DOE78_18130; acetolactate synthase I/III small subunit: DOE78_18125.
Step 7: (S)-2-Aceto-2-hydroxybutanoate <=> (R)-3-Hydroxy-3-methyl-2-oxopentanoate (R05069, EC 1.1.1.86). Catalysed by ketol-acid reductoisomerase: DOE78_18120.
Step 8: (R)-3-Hydroxy-3-methyl-2-oxopentanoate <=> (R)-2,3-Dihydroxy-3-methylpentanoate. (R)-2,3-Dihydroxy-3-methylpentanoate + NADP+ <=> (R)-3-Hydroxy-3-methyl-2-oxopentanoate + NADPH + H+ (R05068, EC 1.1.1.86). Catalysed by ketol-acid reductoisomerase: DOE78_18120.
Step 9: (R)-2,3-Dihydroxy-3-methylpentanoate => (S)-3-Methyl-2-oxopentanoic acid. (R)-2,3-Dihydroxy-3-methylpentanoate <=> (S)-3-Methyl-2-oxopentanoic acid + H2O (R05070, EC 4.2.1.9). Catalysed by dihydroxy-acid dehydratase: ilvD.
Step 10: (S)-3-Methyl-2-oxopentanoic acid => L-Isoleucine. L-Isoleucine + 2-Oxoglutarate <=> (S)-3-Methyl-2-oxopentanoic acid + L-Glutamate (R02199, EC 2.6.1.42). Catalysed by branched-chain amino acid aminotransferase: ilvE.

[Leucine biosynthesis, 2-oxoisovalerate => 2-oxoisocaproate (module M00432, partly present)]
Step 1: 3-Methyl-2-oxobutanoic acid + Acetyl-CoA => alpha-Isopropylmalate. alpha-Isopropylmalate + CoA <=> Acetyl-CoA + 3-Methyl-2-oxobutanoic acid + H2O (R01213, EC 2.3.3.13). Catalysed by 2-isopropylmalate synthase: DOE78_12405, DOE78_18115.
Step 2: alpha-Isopropylmalate <=> (2R,3S)-3-Isopropylmalate. alpha-Isopropylmalate <=> 2-Isopropylmaleate + H2O (R03968, EC 4.2.1.33). Catalysed by 3-isopropylmalate/(R)-2-methylmalate dehydratase large subunit: leuC (DOE78_18105); 3-isopropylmalate/(R)-2-methylmalate dehydratase small subunit: leuD (DOE78_18100). Then: (2R,3S)-3-Isopropylmalate <=> 2-Isopropylmaleate + H2O (R04001, EC 4.2.1.33). Catalysed by 3-isopropylmalate/(R)-2-methylmalate dehydratase large subunit: leuC; 3-isopropylmalate/(R)-2-methylmalate dehydratase small subunit: leuD.
Step 3: (2R,3S)-3-Isopropylmalate => 4-Methyl-2-oxopentanoate. Reaction R04426 then R01652. No gene is listed for this step.

[Further reactions]
L-Threonine => 2-Oxobutanoate. L-Threonine <=> 2-Oxobutanoate + Ammonia (R00996, EC 4.3.1.19). Catalysed by threonine dehydratase: DOE78_09440, DOE78_15535.
(R)-2-Methylmalate => 2-Methylmaleate. (R)-2-Methylmalate <=> 2-Methylmaleate + H2O (R03896, EC 4.2.1.35). Catalysed by 3-isopropylmalate/(R)-2-methylmalate dehydratase large subunit: leuC; 3-isopropylmalate/(R)-2-methylmalate dehydratase small subunit: leuD.
2-Methylmaleate => D-erythro-3-Methylmalate. 2-Methylmaleate + H2O <=> D-erythro-3-Methylmalate (R03898, EC 4.2.1.35). Catalysed by 3-isopropylmalate/(R)-2-methylmalate dehydratase large subunit: leuC; 3-isopropylmalate/(R)-2-methylmalate dehydratase small subunit: leuD.
3-Methyl-2-oxobutanoic acid => L-Valine. L-Valine + H2O + NAD+ <=> 3-Methyl-2-oxobutanoic acid + Ammonia + NADH + H+ (R01434, EC 1.4.1.9). Catalysed by leucine dehydrogenase: DOE78_16775.
(S)-3-Methyl-2-oxopentanoic acid => L-Isoleucine. L-Isoleucine + NAD+ + H2O <=> (S)-3-Methyl-2-oxopentanoic acid + Ammonia + NADH + H+ (R02196, EC 1.4.1.9). Catalysed by leucine dehydrogenase: DOE78_16775.
L-Leucine <=> 4-Methyl-2-oxopentanoate. L-Leucine + H2O + NAD+ <=> 4-Methyl-2-oxopentanoate + Ammonia + NADH + H+ (R01088, EC 1.4.1.9). Catalysed by leucine dehydrogenase: DOE78_16775.
L-Leucine <=> 4-Methyl-2-oxopentanoate. L-Leucine + 2-Oxoglutarate <=> 4-Methyl-2-oxopentanoate + L-Glutamate (R01090, EC 2.6.1.42). Catalysed by branched-chain amino acid aminotransferase: ilvE.

[Compounds on the reference map, across all species]
Pyruvate; Acetyl-CoA; 2-Oxobutanoate; L-Leucine; 3-Methyl-2-oxobutanoic acid; L-Valine; L-Threonine; 4-Methyl-2-oxopentanoate; L-Isoleucine; (S)-3-Methyl-2-oxopentanoic acid; 2-Methylmaleate; alpha-Isopropylmalate; (R)-2-Methylmalate; 2-Isopropylmaleate; 3-Hydroxy-3-methyl-2-oxobutanoic acid; (2S)-2-Isopropyl-3-oxosuccinate; (R)-2,3-Dihydroxy-3-methylbutanoate; (2R,3S)-3-Isopropylmalate; (S)-2-Aceto-2-hydroxybutanoate; (R)-2,3-Dihydroxy-3-methylpentanoate; (S)-2-Acetolactate; D-erythro-3-Methylmalate; (R)-3-Hydroxy-3-methyl-2-oxopentanoate

[Modules complete in this genome]
Valine/isoleucine biosynthesis, pyruvate => valine / 2-oxobutanoate => isoleucine (M00019)
Isoleucine biosynthesis, threonine => 2-oxobutanoate => isoleucine (M00570)

[Related pathways]
Glycine, serine and threonine metabolism; Valine, leucine and isoleucine degradation; Pyruvate metabolism
